KEGG_FE-S_CLUSTER_ASSEMBLY_ATP-BINDING_PROTEIN
Populus trichocarpa, PlantGSEA

Fe-S cluster assembly ATP-binding protein

Genes (1):
Potri.008G012500
